EMBL GEMs Lacinutrix himadriensis E4 9a: Cysteine Metabolism
Organism: Lacinutrix himadriensis E4 9a
14 reactions and 20 genes.
The model file names no subsystems; reactions are grouped by the subsystem or pathway that their identifiers have in BiGG, VMH, KEGG or MetaCyc, so a group may be only a fragment of its pathway.

- Cys-Gly + H2O => L-Cysteine + Glycine in the cytosol. Alanyl aminopeptidase (cys-gly) (EC 3.4.13.18), encoded by WP_055443161.1 or WP_055444157.1 or WP_055445414.1.
- O-Acetyl-L-serine + Reduced thioredoxin + Thiosulfate <=> Acetate + L-Cysteine + H+ + Sulfite + Oxidized thioredoxin in the cytosol. Cysteine synthase  Thiosulfate (EC 2.5.1.47, 2.5.1.49, 4.2.99.8), no gene assigned.
- L-Cysteine + H2O => Hydrogen sulfide + Ammonium + Pyruvate in the cytosol. Cysteine Desulfhydrase (EC 4.4.1.8), encoded by WP_055443628.1 or WP_055444277.1.
- O-Acetyl-L-serine + Hydrogen sulfide => Acetate + L-Cysteine + H+ in the cytosol. Cysteine synthase (EC 2.5.1.65), encoded by WP_055443620.1 or WP_055444335.1 or WP_055444673.1.
- L-Cysteine => L-Alanine + Sulfur in the cytosol. Cysteine desulfurase, encoded by WP_055443161.1.
- 2-Oxoglutarate + L-Cysteine <=> L-Glutamate + Mercaptopyruvate in the cytosol. Cysteine transaminase (EC 2.6.1.3), encoded by WP_055443610.1.
- 5 H+ + 3 NADPH + Sulfite => 3 H2O + Hydrogen sulfide + 3 NADP+ in the cytosol. Sulfite reductase  NADPH2 (EC 1.8.1.2), encoded by WP_055444252.1.
- ATP + GTP + H2O + Sulfate => Adenosine 5'-phosphosulfate + GDP + Phosphate + Diphosphate in the cytosol. Sulfate adenyltransferase (EC 2.7.7.4), encoded by WP_055443103.1 or (WP_055444106.1 and WP_055444109.1).
- Adenosine 5'-phosphosulfate + ATP => ADP + H+ + 3'-Phosphoadenylyl sulfate in the cytosol. Adenylyl-sulfate kinase (EC 2.7.1.25), encoded by WP_055444111.1 or WP_055445271.1 or (WP_055444106.1 and WP_055444109.1).
- 3'-Phosphoadenylyl sulfate + Reduced thioredoxin => 2 H+ + Adenosine 3',5'-bisphosphate + Sulfite + Oxidized thioredoxin in the cytosol. Phosphoadenylyl-sulfate reductase (thioredoxin) (EC 1.8.4.8), encoded by WP_055442677.1 or WP_055443626.1.
- H2O + Adenosine 3',5'-bisphosphate => AMP + Phosphate in the cytosol. 3',5'-bisphosphate nucleotidase (EC 3.1.3.7), encoded by WP_055442564.1 or WP_055444113.1.
- Acetyl-CoA + L-Serine <=> O-Acetyl-L-serine + CoA in the cytosol. Serine O-acetyltransferase (EC 2.3.1.30), encoded by WP_055443621.1.
- O-Acetyl-L-serine + Thiosulfate => Acetate + S-Sulfo-L-cysteine in the cytosol. O-acetyl-L-serine sulfhydrylase (EC 2.5.1.47), encoded by WP_055443620.1.
- 2 Reduced glutathione + S-Sulfo-L-cysteine => L-Cysteine + Oxidized glutathione + H+ + Sulfite in the cytosol. S-sulfo-L-cysteine sulfite lyase, no gene assigned.